A KEGG organism pathway
Organism: Brachybacterium sp. SGAir0954 (Prokaryotes > Bacteria > Actinomycetota > Brachybacterium)
Projected from a reference pathway through KEGG orthologs, so not all of it need apply to this organism.

## Reaction sequence 1
(1) L-Glutamate => N-Acetyl-L-glutamate. Acetyl-CoA + L-Glutamate <=> CoA + N-Acetyl-L-glutamate (R00259, EC 2.3.1.1). Catalysed by amino-acid N-acetyltransferase: C1N80_12465; glutamate N-acetyltransferase / amino-acid N-acetyltransferase: C1N80_08045; N-acetylglutamate synthase: C1N80_09420.
(2) N-Acetyl-L-glutamate => N-Acetyl-L-glutamate 5-phosphate. ATP + N-Acetyl-L-glutamate <=> ADP + N-Acetyl-L-glutamate 5-phosphate (R02649, EC 2.7.2.8). Catalysed by acetylglutamate kinase: argB (C1N80_08050).
(3) N-Acetyl-L-glutamate 5-phosphate => N-Acetyl-L-glutamate 5-semialdehyde. N-Acetyl-L-glutamate 5-semialdehyde + Orthophosphate + NADP+ <=> N-Acetyl-L-glutamate 5-phosphate + NADPH + H+ (R03443, EC 1.2.1.38). Catalysed by N-acetyl-gamma-glutamyl-phosphate reductase: C1N80_08040.
(4) N-Acetyl-L-glutamate 5-semialdehyde => N-Acetylornithine. N-Acetylornithine + 2-Oxoglutarate <=> N-Acetyl-L-glutamate 5-semialdehyde + L-Glutamate (R02283, EC 2.6.1.11). Catalysed by acetylornithine/N-succinyldiaminopimelate aminotransferase: C1N80_08055.
(5) N-Acetylornithine <=> L-Ornithine. N-Acetylornithine + L-Glutamate <=> L-Ornithine + N-Acetyl-L-glutamate (R02282, EC 2.3.1.35). Catalysed by glutamate N-acetyltransferase / amino-acid N-acetyltransferase: C1N80_08045.

## Reaction sequence 2
(1) Carbamoyl phosphate + L-Ornithine => L-Citrulline. Carbamoyl phosphate + L-Ornithine <=> Orthophosphate + L-Citrulline (R01398, EC 2.1.3.3). Catalysed by ornithine carbamoyltransferase: argF (C1N80_08060).
(2) L-Citrulline + L-Aspartate => N-(L-Arginino)succinate. ATP + L-Citrulline + L-Aspartate <=> AMP + Diphosphate + N-(L-Arginino)succinate (R01954, EC 6.3.4.5). Catalysed by argininosuccinate synthase: C1N80_08070.
(3) N-(L-Arginino)succinate => L-Arginine + Fumarate. N-(L-Arginino)succinate <=> Fumarate + L-Arginine (R01086, EC 4.3.2.1). Catalysed by argininosuccinate lyase: argH (C1N80_08075).

## Reaction sequence 3 (genes listed for only part of it)
(1) Ammonia => L-Glutamine. ATP + L-Glutamate + Ammonia <=> ADP + Orthophosphate + L-Glutamine (R00253, EC 6.3.1.2). Catalysed by glutamine synthetase: C1N80_10680, glnA (C1N80_10705).
(2) L-Glutamine => Carbamoyl phosphate. 2 ATP + L-Glutamine + HCO3- + H2O <=> 2 ADP + Orthophosphate + L-Glutamate + Carbamoyl phosphate (R00575, EC 6.3.5.5). Catalysed by carbamoyl-phosphate synthase large subunit: carB (C1N80_11545); carbamoyl-phosphate synthase small subunit: C1N80_11550.
(3) Carbamoyl phosphate => L-Citrulline. Reaction R01398 (argF), as in step 1 of reaction sequence 2.
(4) L-Citrulline => N-(L-Arginino)succinate. Reaction R01954 (C1N80_08070), as in step 2 of reaction sequence 2.
(5) N-(L-Arginino)succinate => L-Arginine. Reaction R01086 (argH), as in step 3 of reaction sequence 2.
(6) L-Arginine => CO2 + Ammonia. Reaction R13308. No gene is listed for this step.

## Further reactions
- L-Glutamate <=> Ammonia. L-Glutamate + NADP+ + H2O <=> 2-Oxoglutarate + Ammonia + NADPH + H+ (R00248, EC 1.4.1.4). Catalysed by glutamate dehydrogenase (NADP+): C1N80_03425.
- L-Arginine <=> L-Citrulline. L-Arginine + H2O <=> L-Citrulline + Ammonia (R00552, EC 3.5.3.6). Catalysed by arginine deiminase: C1N80_12775.
- L-Glutamine => Ammonia. L-Glutamine + H2O <=> L-Glutamate + Ammonia (R00256, EC 3.5.1.2, 6.3.5.5). Catalysed by glutaminase: glsA (C1N80_00035); carbamoyl-phosphate synthase large subunit: carB; carbamoyl-phosphate synthase small subunit: C1N80_11550; phosphoribosylformylglycinamidine synthase subunit PurQ / glutaminase: C1N80_07285.
- Urea => Ammonia + HCO3-. Urea + 2 H2O <=> HCO3- + 2 Ammonia (R13420, EC 3.5.1.5). Catalysed by urease subunit alpha: C1N80_00390; urease subunit beta: ureB (C1N80_00395); urease subunit gamma: C1N80_00400.
- 2-Oxoglutarate => L-Glutamate. L-Alanine + 2-Oxoglutarate <=> Pyruvate + L-Glutamate (R00258, EC 2.6.1.2). Catalysed by alanine-synthesizing transaminase: C1N80_15090.
- 2-Oxoglutarate => L-Glutamate. L-Aspartate + 2-Oxoglutarate <=> Oxaloacetate + L-Glutamate (R00355, EC 2.6.1.1). Catalysed by aspartate aminotransferase: C1N80_06950.

The pathway described above: Arginine biosynthesis - Brachybacterium sp. SGAir0954
KEGG pathway brr00220
Class: Metabolism > Amino acid metabolism

## Modules complete in this genome
- Ornithine biosynthesis, glutamate => ornithine (M00028)
- Arginine biosynthesis, ornithine => arginine (M00844)
